Nutrient uptake > nitrogen assimilation > ammonium assimilation > glutamate synthase activities > Fd-dependent glutamate synthase (Fd-GOGAT)
Punica granatum, MapMan bin assignment (PLAZA 5.0)

Identifier: 25.1.4.2.1
Parent bin: Nutrient uptake > nitrogen assimilation > ammonium assimilation > glutamate synthase activities

Genes assigned to this bin (1):
- PGR031G1148
